TCA / org >  transformation > other organic acid transformaitons > cyt MDH
Physcomitrium patens, MapMan bin assignment (MapMan 3, cosmoss V1.6)

Identifier: 8.2.9
Parent bin: TCA / org >  transformation

Genes assigned to this bin (8):
Pp1s243_89V6.1 Pp1s48_151V6.1 Pp1s65_267V6.1 Pp1s26_26V6.1 Pp1s163_121V6.1 Pp1s235_81V6.1 Pp1s48_151V6.2 Pp1s79_110V6.1
